Organism: Aspergillus thermomutatus. Proteins placed by automatic annotation (unreviewed entries).

Member: tRNA 4-demethylwyosine synthase (AdoMet-dependent) (EC 4.1.3.44). Genes: CDV56_103278 (A0A397GAU1)
  N(1)-methylguanosine(37) in tRNA(Phe) + pyruvate + S-adenosyl-L-methionine = 4-demethylwyosine(37) in tRNA(Phe) + 5'-deoxyadenosine + L-methionine + CO2 + H2O [RHEA:36347]
Member: tRNA(Phe) (4-demethylwyosine(37)-C(7)) aminocarboxypropyltransferase (EC 2.5.1.114). Genes: CDV56_103227 (A0A397HNU1)
  4-demethylwyosine(37) in tRNA(Phe) + S-adenosyl-L-methionine = 4-demethyl-7-[(3S)-3-amino-3-carboxypropyl]wyosine(37) in tRNA(Phe) + S-methyl-5'-thioadenosine + H(+) [RHEA:36355]
Member: tRNA(Phe) {7-[3-amino-3-(methoxycarbonyl)propyl]wyosine(37)-N}-methoxycarbonyltransferase (EC 2.3.1.231); tRNA(Phe) [7-(3-amino-3-carboxypropyl)wyosine(37)-O]-methyltransferase (EC 2.1.1.290). Genes: PPM2 (CDV56_103665, A0A397HTS2)
  7-[(3S)-(3-amino-3-methoxycarbonyl)propyl]wyosine(37) in tRNA(Phe) + S-adenosyl-L-methionine + CO2 = wybutosine(37) in tRNA(Phe) + S-adenosyl-L-homocysteine + 2 H(+) [RHEA:37119]
  7-[(3S)-3-amino-3-carboxypropyl]wyosine(37) in tRNA(Phe) + S-adenosyl-L-methionine = 7-[(3S)-(3-amino-3-methoxycarbonyl)propyl]wyosine(37) in tRNA(Phe) + S-adenosyl-L-homocysteine [RHEA:36903]

Pathway: wybutosine-tRNA(Phe) biosynthesis (trna modification) in Aspergillus thermomutatus.
